Taurine and hypotaurine metabolism - Antarcticibacterium flavum
KEGG pathway afla00430
Organism: Antarcticibacterium flavum (Prokaryotes > Bacteria > Bacteroidota > Antarcticibacterium)
Projected from a reference pathway through KEGG orthologs, so not all of it need apply to this organism.
Class: Metabolism > Metabolism of other amino acids

Phosphate acetyltransferase-acetate kinase pathway, acetyl-CoA => acetate (module M00579, complete in this genome):
1. Acetyl-CoA <=> Acetyl phosphate. Acetyl-CoA + Orthophosphate <=> CoA + Acetyl phosphate (R00230, EC 2.3.1.8). Catalysed by phosphate acetyltransferase: FHG64_00075.
2. Acetyl phosphate <=> Acetate. ATP + Acetate <=> ADP + Acetyl phosphate (R00315, EC 2.7.2.1). Catalysed by acetate kinase: FHG64_00070, FHG64_18985.

Further reactions:
* Taurine => 5-L-Glutamyl-taurine. (5-L-Glutamyl)-peptide + Taurine <=> Peptide + 5-L-Glutamyl-taurine (R01687, EC 2.3.2.2). Catalysed by gamma-glutamyltranspeptidase / glutathione hydrolase: ggt (FHG64_03715).
* L-Alanine <=> Pyruvate. L-Alanine + NAD+ + H2O <=> Pyruvate + Ammonia + NADH + H+ (R00396, EC 1.4.1.1). Catalysed by alanine dehydrogenase: FHG64_01835.

Modules complete in this genome:
* Phosphate acetyltransferase-acetate kinase pathway, acetyl-CoA => acetate (M00579)
